L-arabinose degradation via L-ribulose in Amycolatopsis rifamycinica

Class: Carbohydrate degradation. Proteins placed by automatic annotation (unreviewed entries).

Sub-pathway: D-xylulose 5-phosphate from L-arabinose (bacterial route)
Step 1 of 3: L-arabinose isomerase (EC 5.3.1.4). Genes: araA (DV20_10565, A0A066U4G5)
  beta-L-arabinopyranose = L-ribulose [RHEA:14821]
Step 2 of 3: ribulokinase (EC 2.7.1.16). Genes: araB (DV20_10555, A0A066UDW9)
  L-ribulose + ATP = L-ribulose 5-phosphate + ADP + H(+) [RHEA:22072]
  D-ribulose + ATP = D-ribulose 5-phosphate + ADP + H(+) [RHEA:17601]
